Organism: Bifidobacterium catulorum. Proteins placed by automatic annotation (unreviewed entries).

Sub-pathway: D-alanine from L-alanine
Step 1 of 1: alanine racemase (EC 5.1.1.1). Genes: alr (DF200_06975, A0A2U2MRT4)
  L-alanine = D-alanine [RHEA:20249]

Pathway: D-alanine biosynthesis (amino-acid biosynthesis) in Bifidobacterium catulorum.
